Pathway: Cobalamin transport and metabolism - Streptomyces vietnamensis
KEGG pathway svt04980
Organism: Streptomyces vietnamensis (Prokaryotes > Bacteria > Actinomycetota > Streptomyces)
The steps and any description are KEGG's general ones. This genome's genes are matched to them by orthology.
Class: Organismal Systems > Digestive system

Interactions and regulation (reference wiring, genes placed by orthology)
- SVTN_25935 [MMAB] activates Cob(II)alamin by binding.
- Cobamide coenzyme activates SVTN_32755 [MUT]/SVTN_32760 [MUT].
- Cobamide coenzyme binds SVTN_26045 [MMAA]/SVTN_32750 [MMAA].
- SVTN_26045 [MMAA]/SVTN_32750 [MMAA] binds SVTN_32755 [MUT]/SVTN_32760 [MUT].

Genes
- SVTN_25935: Cob(I)yrinic acid a,c-diamide adenosyltransferase [K00798; EC 2.5.1.17]
- SVTN_26045: transporter [K07588; EC 3.6.5.-]
- SVTN_32750: protein kinase [K07588; EC 3.6.5.-]
- SVTN_32755: methylmalonyl-CoA mutase [K01847; EC 5.4.99.2]
- SVTN_32760: methylmalonyl-CoA mutase [K01847; EC 5.4.99.2]
- SVTN_03345: methionine synthase [K00548; EC 2.1.1.13]
- SVTN_07715: methionine synthase [K00548; EC 2.1.1.13]
- SVTN_21135: methionine synthase [K00548; EC 2.1.1.13]
